Transport in Thalassobacillus devorans MSP14
Subsystem of EMBL GEMs Thalassobacillus devorans MSP14, a genome-scale metabolic model of Thalassobacillus devorans MSP14. It holds 102 reactions and 99 genes.
The model file names no subsystems; reactions are grouped by the subsystem or pathway that their identifiers have in BiGG, VMH, KEGG or MetaCyc, so a group may be only a fragment of its pathway.

1. 2  hydroxymethyl phenol transport inout via proton symport (2HXMPt6)
   H+ [extracellular space] + 2 Hydroxymethyl phenol [extracellular space] <=> H+ [cytosol] + 2 Hydroxymethyl phenol [cytosol]

2. 2 Phosphoglycolate transport inout via proton symport (2PGLYCt6)
   H+ [extracellular space] + 2-Phosphoglycolate [extracellular space] <=> 2-Phosphoglycolate [cytosol] + H+ [cytosol]

3. 3  AMP transport inout via proton symport (3AMPt6)
   3'-AMP [extracellular space] + H+ [extracellular space] <=> H+ [cytosol] + 3'-AMP [cytosol]

4. 3  CMP transport in via proton symport (3CMPt6)
   3'-cmp [extracellular space] + H+ [extracellular space] <=> H+ [cytosol] + 3'-cmp [cytosol]

5. Guanosine 3  phsophate transport inout via proton symport (3GMPt6)
   3'-GMP [extracellular space] + H+ [extracellular space] <=> H+ [cytosol] + 3'-GMP [cytosol]

6. 3  UMP transport in via proton symport (3UMPt6)
   3'-UMP [extracellular space] + H+ [extracellular space] <=> H+ [cytosol] + 3'-UMP [cytosol]

7. 5 Methylthio D ribose transport inout via proton symport (5MTRt2)
   5-Methylthio-D-ribose [extracellular space] + H+ [extracellular space] <=> 5-Methylthio-D-ribose [cytosol] + H+ [cytosol]

8. L arabinitol transport via passive diffusion (ABTt_1)
   L Arabinitol [extracellular space] <=> L Arabinitol [cytosol]

9. Acetoin transport via ABC system (ACTNabc)
   ATP [cytosol] + H2O [cytosol] + R Acetoin [extracellular space] => ADP [cytosol] + H+ [cytosol] + Phosphate [cytosol] + R Acetoin [cytosol]

10. Adenosine transport in via proton symport (ADNt2)
   Adenosine [extracellular space] + H+ [extracellular space] => Adenosine [cytosol] + H+ [cytosol]
   Genes: WP_028781863.1

11. Agmatine/putrescine antiporter (periplasm) (AGMPTRCtpp)
   Putrescine [cytosol] + Agmatine [periplasm] <=> Agmatine [cytosol] + Putrescine [periplasm]
   Genes: WP_028785076.1

12. L-arabinose transport via ABC system (ARBabc), EC 3.6.3.17
   ATP [cytosol] + H2O [cytosol] + L-Arabinose [extracellular space] => ADP [cytosol] + L-Arabinose [cytosol] + H+ [cytosol] + Phosphate [cytosol]
   Genes: WP_028784423.1 and WP_037985590.1 and WP_084315662.1

13. Arbutin transport via PEPPyr PTS (ARBTpts)
   Phosphoenolpyruvate [cytosol] + Arbutin [extracellular space] => Arbutin 6-phosphate [cytosol] + Pyruvate [cytosol]

14. L aspartate reversible transport via proton symport (ASPt2r)
   L-Aspartate [extracellular space] + H+ [extracellular space] <=> L-Aspartate [cytosol] + H+ [cytosol]
   Genes: WP_028784375.1

15. Beta Alanine transport in via proton symport (BALAt2r)
   Beta-Alanine [extracellular space] + H+ [extracellular space] => Beta-Alanine [cytosol] + H+ [cytosol]
   Genes: WP_028785076.1

16. Cadmium transport out via ABC system (CD2abc1), EC 3.6.3.46
   ATP [cytosol] + Cadmium [cytosol] + H2O [cytosol] => ADP [cytosol] + H+ [cytosol] + Phosphate [cytosol] + Cadmium [extracellular space]
   Genes: WP_028784891.1

17. Choline transport via ABC system (CHLabc)
   ATP [cytosol] + H2O [cytosol] + Choline [extracellular space] => ADP [cytosol] + Choline [cytosol] + H+ [cytosol] + Phosphate [cytosol]
   Genes: WP_028782901.1 and WP_028782902.1

18. Choline sulfate transport in via ABC system (CHOLSabc_1)
   ATP [cytosol] + H2O [cytosol] + Choline sulfate [extracellular space] => ADP [cytosol] + H+ [cytosol] + Phosphate [cytosol] + Choline sulfate [cytosol]

19. Chloride transport via proton antiport (2:1) (periplasm) (CLt3r_2)
   H+ [cytosol] + 2 Chloride [extracellular space] <=> 2 Chloride [cytosol] + H+ [extracellular space]

20. Cobalt transport via ABC system (COabc)
   ATP [cytosol] + H2O [cytosol] + Co2+ [extracellular space] => ADP [cytosol] + Co2+ [cytosol] + H+ [cytosol] + Phosphate [cytosol]
   Genes: WP_028781741.1 and WP_028781742.1 and WP_028781743.1

21. L-carnitine transport via ABC system (CRNabc)
   ATP [cytosol] + H2O [cytosol] + L-Carnitine [extracellular space] => ADP [cytosol] + L-Carnitine [cytosol] + H+ [cytosol] + Phosphate [cytosol]
   Genes: WP_028782901.1 and WP_028782902.1

22. Cytosine transport in via proton symport (CSNt2)
   Cytosine [extracellular space] + H+ [extracellular space] => Cytosine [cytosol] + H+ [cytosol]
   Genes: WP_028782223.1

23. Copper export via ATPase (Cut1), EC 3.6.3.4
   ATP [cytosol] + Cu2+ [cytosol] + H2O [cytosol] => ADP [cytosol] + H+ [cytosol] + Phosphate [cytosol] + Cu2+ [extracellular space]
   Genes: WP_028783618.1 or WP_028784598.1 or WP_037986379.1

24. Cytidine transport in via proton symport (CYTDt2)
   Cytidine [extracellular space] + H+ [extracellular space] => Cytidine [cytosol] + H+ [cytosol]
   Genes: WP_028781863.1

25. D-alanine transport via proton symport (DALAt2r)
   D-Alanine [extracellular space] + H+ [extracellular space] <=> D-Alanine [cytosol] + H+ [cytosol]
   Genes: WP_028784443.1 or WP_028784887.1 or WP_028785043.1

26. Dodecanoate transport via proton symport (DDCAt2pp)
   Dodecanoate (n-C12:0) [periplasm] + H+ [periplasm] => Dodecanoate (n-C12:0) [cytosol] + H+ [cytosol]

27. Dextrin transport in via proton symport (DEXTRINt2)
   H+ [extracellular space] + Dextrin [extracellular space] => H+ [cytosol] + Dextrin [cytosol]

28. Dipeptide transport via ABC system  cgly (DIPEPabc15)
   ATP [cytosol] + H2O [cytosol] + Cys-Gly [extracellular space] => ADP [cytosol] + Cys-Gly [cytosol] + H+ [cytosol] + Phosphate [cytosol]
   Genes: WP_028782743.1 and WP_028782744.1 and WP_028782745.1 and WP_028782746.1

29. D-serine transport via proton symport (DSERt2)
   H+ [extracellular space] + D-Serine [extracellular space] <=> H+ [cytosol] + D-Serine [cytosol]
   Genes: WP_028784887.1

30. Ethanolamine transport inout via proton symport (ETHAt6)
   Ethanolamine [extracellular space] + H+ [extracellular space] => Ethanolamine [cytosol] + H+ [cytosol]
   Genes: WP_037986117.1

31. Iron (II) transport via ABC system (FE2abc)
   ATP [cytosol] + H2O [cytosol] + Fe2+ [extracellular space] => ADP [cytosol] + Fe2+ [cytosol] + H+ [cytosol] + Phosphate [cytosol]
   Genes: WP_028783340.1 or WP_028784462.1

32. Iron  III  dicitrate transport via ABC system (FEDCabc)
   ATP [cytosol] + H2O [cytosol] + 2 Citrate [extracellular space] + Fe3+ [extracellular space] => ADP [cytosol] + 2 Citrate [cytosol] + Fe3+ [cytosol] + H+ [cytosol] + Phosphate [cytosol]
   Genes: WP_028784286.1 and WP_028784287.1 and WP_028784288.1

33. Formate transport in via proton symport (FORt2)
   Formate [extracellular space] + H+ [extracellular space] => Formate [cytosol] + H+ [cytosol]
   Genes: WP_084315775.1

34. D-fructose transport via PEP:Pyr PTS (FRUpts)
   Phosphoenolpyruvate [cytosol] + D-Fructose [extracellular space] => D-Fructose 1-phosphate [cytosol] + Pyruvate [cytosol]
   Genes: WP_028783663.1 or (WP_028783663.1 and WP_028783664.1 and WP_028783665.1)

35. Fumarate reversible transport via symport (FUMt2r)
   Fumarate [extracellular space] + H+ [extracellular space] <=> Fumarate [cytosol] + H+ [cytosol]
   Genes: WP_028784375.1 or WP_037986046.1

36. D-galacturonate transport via proton symport, reversible (GALURt2r)
   D-Galacturonate [extracellular space] + H+ [extracellular space] <=> D-Galacturonate [cytosol] + H+ [cytosol]
   Genes: WP_051353070.1

37. D-glucosamine transport via PEP:Pyr PTS (GAMpts)
   Phosphoenolpyruvate [cytosol] + D-Glucosamine [extracellular space] => D-Glucosamine 6-phosphate [cytosol] + Pyruvate [cytosol]
   Genes: WP_028783664.1 and WP_028783665.1 and WP_028784224.1

38. D gluconate transport via proton symport (GLCNt2ir)
   H+ [extracellular space] + D Gluconate [extracellular space] => H+ [cytosol] + D Gluconate [cytosol]
   Genes: WP_028783949.1

39. D-gluconate transport via proton symport, reversible (GLCNt2r)
   D-Gluconate [extracellular space] + H+ [extracellular space] <=> D-Gluconate [cytosol] + H+ [cytosol]
   Genes: WP_028782222.1 or WP_028783949.1

40. D-glucose transport via PEP:Pyr PTS (GLCpts)
   Phosphoenolpyruvate [cytosol] + D-Glucose [extracellular space] => D-Glucose 6-phosphate [cytosol] + Pyruvate [cytosol]
   Genes: WP_028783664.1 and WP_028783665.1 and WP_028784999.1

41. D-glucuronate transport via proton symport, reversible (GLCURt2r)
   D-Glucuronate [extracellular space] + H+ [extracellular space] <=> D-Glucuronate [cytosol] + H+ [cytosol]
   Genes: WP_051353070.1

42. L-glutamine transport via ABC system (GLNabc), EC 3.6.3.21
   ATP [cytosol] + H2O [cytosol] + L-Glutamine [extracellular space] => ADP [cytosol] + L-Glutamine [cytosol] + H+ [cytosol] + Phosphate [cytosol]
   Genes: WP_028784825.1 and WP_028784826.1 and WP_028784827.1

43. L-glutamate transport via ABC system (GLUabc), EC 3.6.3.21
   ATP [cytosol] + H2O [cytosol] + L-Glutamate [extracellular space] => ADP [cytosol] + L-Glutamate [cytosol] + H+ [cytosol] + Phosphate [cytosol]
   Genes: WP_028784827.1 and WP_051353133.1

44. L glutamate transport via proton symport  reversible (GLUt2r)
   L-Glutamate [extracellular space] + H+ [extracellular space] <=> L-Glutamate [cytosol] + H+ [cytosol]
   Genes: WP_028783818.1 or WP_028784375.1 or WP_028784957.1

45. Glucan transport via ATP transporter (GLUCAN2abc)
   ATP [cytosol] + H2O [cytosol] + Beta-1,3/1,4-glucan (Barley, n=6, Glc beta1->3,4 Glc) [extracellular space] => ADP [cytosol] + H+ [cytosol] + Phosphate [cytosol] + Beta-1,3/1,4-glucan (Barley, n=6, Glc beta1->3,4 Glc) [cytosol]

46. Glucan transport via ATP transporter (GLUCANabc)
   ATP [cytosol] + H2O [cytosol] + Beta-1,3/1,4-glucan (Barley, n=4, Glc beta1->3,4 Glc) [extracellular space] => ADP [cytosol] + H+ [cytosol] + Phosphate [cytosol] + Beta-1,3/1,4-glucan (Barley, n=4, Glc beta1->3,4 Glc) [cytosol]

47. Na+/glutamate symport (GLUt4)
   L-Glutamate [extracellular space] + Sodium [extracellular space] => L-Glutamate [cytosol] + Sodium [cytosol]
   Genes: WP_028783818.1 or WP_084315731.1

48. Glycine betaine transport via ABC system (GLYBabc)
   ATP [cytosol] + H2O [cytosol] + Glycine betaine [extracellular space] => ADP [cytosol] + Glycine betaine [cytosol] + H+ [cytosol] + Phosphate [cytosol]
   Genes: (WP_028782901.1 and WP_028782902.1) or (WP_028781959.1 and WP_028781960.1 and WP_028781961.1) or (WP_028781960.1 and WP_028783626.1 and WP_037985970.1)

49. Glycine betaine transport via proton symport, reversible (GLYBt2r)
   Glycine betaine [extracellular space] + H+ [extracellular space] <=> Glycine betaine [cytosol] + H+ [cytosol]
   Genes: WP_028784699.1 or WP_028785125.1 or WP_084315604.1

50. Sn-Glycerol 3-phosphate transport via ABC system (GLYC3Pabc), EC 3.6.3.20
   ATP [cytosol] + H2O [cytosol] + Glycerol 3-phosphate [extracellular space] => ADP [cytosol] + Glycerol 3-phosphate [cytosol] + H+ [cytosol] + Phosphate [cytosol]
   Genes: (WP_028784064.1 and WP_028784065.1 and WP_028784066.1) or (WP_028781940.1 and WP_028782010.1 and WP_028782012.1 and WP_051353044.1)

51. Glycerol transport via uniport (facilitated diffusion) (GLYCt1)
   Glycerol [extracellular space] => Glycerol [cytosol]
   Genes: WP_028783905.1

52. Hexadecanoate transport via proton symport (HDCAt2pp)
   H+ [periplasm] + Hexadecanoate (n-C16:0) [periplasm] => H+ [cytosol] + Hexadecanoate (n-C16:0) [cytosol]
   Genes: WP_028784888.1

53. Hexanesulfonate transport via ABC system (HEXSabc)
   ATP [cytosol] + H2O [cytosol] + Hexanesulfonate [extracellular space] => ADP [cytosol] + H+ [cytosol] + Phosphate [cytosol] + Hexanesulfonate [cytosol]

54. L histidine reversible transport via proton symport (HISt2r)
   H+ [extracellular space] + L-Histidine [extracellular space] <=> H+ [cytosol] + L-Histidine [cytosol]
   Genes: WP_028785076.1

55. Hydroquinone transport inout via proton symport (HQNt6)
   H+ [extracellular space] + Hydroquinone [extracellular space] <=> H+ [cytosol] + Hydroquinone [cytosol]

56. L isoleucine reversible transport via proton symport (ILEt2r)
   H+ [extracellular space] + L-Isoleucine [extracellular space] <=> H+ [cytosol] + L-Isoleucine [cytosol]
   Genes: WP_028782361.1 or WP_028782372.1 or WP_037986298.1

57. Lactose transport via PEP:Pyr PTS (LACpts)
   Phosphoenolpyruvate [cytosol] + Lactose [extracellular space] => Pyruvate [cytosol] + Lactose-6-phosphate [cytosol]

58. Lactose transport via ABC system (import) (LCTSabc)
   ATP [cytosol] + H2O [cytosol] + Lactose [extracellular space] => ADP [cytosol] + H+ [cytosol] + Lactose [cytosol] + Phosphate [cytosol]

59. L leucine reversible transport via proton symport (LEUt2r)
   H+ [extracellular space] + L-Leucine [extracellular space] <=> H+ [cytosol] + L-Leucine [cytosol]
   Genes: WP_028782361.1 or WP_028782372.1 or WP_037986298.1

60. Malate HNa lactate antiporter (MALt10)
   L-Lactate [cytosol] + Sodium [cytosol] + 2 H+ [extracellular space] + L-Malate [extracellular space] => 2 H+ [cytosol] + L-Malate [cytosol] + L-Lactate [extracellular space] + Sodium [extracellular space]
   Genes: WP_028784364.1

61. L malate reversible transport via proton symport (MALt2r)
   H+ [extracellular space] + L-Malate [extracellular space] <=> H+ [cytosol] + L-Malate [cytosol]
   Genes: WP_028784375.1 or WP_037986046.1

62. Namalate symporter (MALt4)
   L-Malate [extracellular space] + Sodium [extracellular space] => L-Malate [cytosol] + Sodium [cytosol]
   Genes: WP_028784383.1

63. Maltose transport via ABC system (MALTabc), EC 3.6.3.19
   ATP [cytosol] + H2O [cytosol] + Maltose [extracellular space] => ADP [cytosol] + H+ [cytosol] + Maltose [cytosol] + Phosphate [cytosol]
   Genes: (WP_028783814.1 and WP_028783815.1 and WP_028783816.1) or (WP_028781940.1 and WP_028782010.1 and WP_028782012.1 and WP_051353044.1)

64. MALTHPabc
   ATP [cytosol] + H2O [cytosol] + Maltoheptaose [extracellular space] => ADP [cytosol] + H+ [cytosol] + Maltoheptaose [cytosol] + Phosphate [cytosol]

65. D-mannose transport via PEP:Pyr PTS (MANpts)
   Phosphoenolpyruvate [cytosol] + D-Mannose [extracellular space] => D-Mannose 6-phosphate [cytosol] + Pyruvate [cytosol]
   Genes: WP_028783664.1 and WP_028783665.1 and WP_028783883.1

66. L-methionine transport via ABC system (METabc)
   ATP [cytosol] + H2O [cytosol] + L-Methionine [extracellular space] => ADP [cytosol] + H+ [cytosol] + L-Methionine [cytosol] + Phosphate [cytosol]
   Genes: WP_028783603.1 and WP_028783604.1 and WP_028783605.1

67. L methionine S oxide transport via ABC system (METSabc)
   ATP [cytosol] + H2O [cytosol] + L Methionine S oxide [extracellular space] => ADP [cytosol] + H+ [cytosol] + Phosphate [cytosol] + L Methionine S oxide [cytosol]
   Genes: WP_028783603.1 and WP_028783604.1 and WP_028783605.1

68. Magnesium transport in/out via permease (no H+) (MGt5)
   Magnesium [extracellular space] => Magnesium [cytosol]
   Genes: WP_028782079.1 or WP_028782547.1

69. Manganese transport via ABC system (MNabc), EC 3.6.3.35
   ATP [cytosol] + H2O [cytosol] + Mn2+ [extracellular space] => ADP [cytosol] + H+ [cytosol] + Mn2+ [cytosol] + Phosphate [cytosol]
   Genes: WP_028784897.1 or (WP_028784895.1 and WP_084315757.1)

70. Mannitol transport via PEP:Pyr PTS (MNLpts)
   Phosphoenolpyruvate [cytosol] + D-Mannitol [extracellular space] => D-Mannitol 1-phosphate [cytosol] + Pyruvate [cytosol]

71. Molybdate transport via ABC system (MOBDabc), EC 3.6.3.29
   ATP [cytosol] + H2O [cytosol] + Molybdate [extracellular space] => ADP [cytosol] + H+ [cytosol] + Molybdate [cytosol] + Phosphate [cytosol]

72. Sodium proton antiporter (H:NA is 2) (NAt3_2)
   Sodium [cytosol] + 2 H+ [extracellular space] => 2 H+ [cytosol] + Sodium [extracellular space]
   Genes: WP_028784901.1

73. Ammonia ireversible transport (periplasm) (NH4tpp_1)
   H+ [periplasm] + Ammonium [periplasm] => H+ [cytosol] + Ammonium [cytosol]
   Genes: WP_028785145.1

74. Nitrite transport out via proton antiport (NO2t3)
   Nitrite [cytosol] + H+ [extracellular space] => H+ [cytosol] + Nitrite [extracellular space]
   Genes: WP_028784282.1

75. O-antigen unit (O5) translocase (OAO5t3pp)
   H+ [periplasm] + Undecaprenyl diphosphate galactose-rhamnose-mannose-abequose-acetyl [cytosol] => H+ [cytosol] + Undecaprenyl diphosphate galactose-rhamnose-mannose-abequose-acetyl [periplasm]

76. O-antigen unit (O5) translocase (OAO5t3ex)
   Undecaprenyl diphosphate galactose-rhamnose-mannose-abequose-acetyl [periplasm] => Undecaprenyl diphosphate galactose-rhamnose-mannose-abequose-acetyl [extracellular space]

77. PACt2r
   H+ [extracellular space] + Phenylacetic acid [extracellular space] <=> H+ [cytosol] + Phenylacetic acid [cytosol]

78. L phenylalanine reversible transport via proton symport (PHEt2r)
   H+ [extracellular space] + L-Phenylalanine [extracellular space] <=> H+ [cytosol] + L-Phenylalanine [cytosol]
   Genes: WP_028785076.1

79. Phosphate transport via ABC system (PIabc), EC 3.6.3.27
   ATP [cytosol] + H2O [cytosol] + Phosphate [extracellular space] => ADP [cytosol] + H+ [cytosol] + 2 Phosphate [cytosol]
   Genes: WP_037985970.1 or (WP_028783221.1 and WP_028783222.1 and WP_028783223.1 and WP_037985978.1)

80. Phosphate transport in/out via three Na+ symporter (PIt7)
   3 Sodium [extracellular space] + Phosphate [extracellular space] => 3 Sodium [cytosol] + Phosphate [cytosol]
   Genes: WP_028783227.1 or WP_028783260.1

81. L-proline transport via ABC system (PROabc)
   ATP [cytosol] + H2O [cytosol] + L-Proline [extracellular space] => ADP [cytosol] + H+ [cytosol] + Phosphate [cytosol] + L-Proline [cytosol]
   Genes: (WP_028782901.1 and WP_028782902.1) or (WP_028781960.1 and WP_028783626.1 and WP_037985970.1)

82. Raffinose transport in via proton symport (RAFFINt2)
   H+ [extracellular space] + Raffinose [extracellular space] => H+ [cytosol] + Raffinose [cytosol]

83. Salicin transport via PEP:Pyr PTS (SALCpts)
   Phosphoenolpyruvate [cytosol] + Salicin [extracellular space] => Pyruvate [cytosol] + Salicin 6-phosphate [cytosol]

84. SKMt2
   H+ [extracellular space] + Shikimate [extracellular space] <=> H+ [cytosol] + Shikimate [cytosol]
   Genes: WP_028785070.1

85. Sulfate transport in via proton symport (SO4t2)
   H+ [extracellular space] + Sulfate [extracellular space] => H+ [cytosol] + Sulfate [cytosol]
   Genes: WP_084315747.1

86. Sulfur diffusion (St)
   Sulfur [extracellular space] <=> Sulfur [cytosol]
   Genes: none (spontaneous)

87. Sucrose transport via PEP:Pyr PTS (SUCpts)
   Phosphoenolpyruvate [cytosol] + Sucrose [extracellular space] => Pyruvate [cytosol] + Sucrose 6-phosphate [cytosol]
   Genes: WP_028783664.1 and WP_028783665.1 and WP_028783788.1

88. Thiamine transport via ABC system (THMabc)
   ATP [cytosol] + H2O [cytosol] + Thiamin [extracellular space] => ADP [cytosol] + H+ [cytosol] + Phosphate [cytosol] + Thiamin [cytosol]

89. Thymidine transport in via proton symport (THMDt2)
   H+ [extracellular space] + Thymidine [extracellular space] => H+ [cytosol] + Thymidine [cytosol]
   Genes: WP_028781863.1

90. Thymine transport inout via proton symport (THMt6)
   H+ [extracellular space] + Thymine [extracellular space] <=> H+ [cytosol] + Thymine [cytosol]

91. Trehalose transport via PEP:Pyr PTS (TREpts), EC 2.7.1.69
   Phosphoenolpyruvate [cytosol] + Trehalose [extracellular space] => Pyruvate [cytosol] + Alpha,alpha'-Trehalose 6-phosphate [cytosol]
   Genes: WP_028783664.1 and WP_028783665.1 and WP_028783788.1

92. L tryptophan reversible transport via proton symport (TRPt2r)
   H+ [extracellular space] + L-Tryptophan [extracellular space] <=> H+ [cytosol] + L-Tryptophan [cytosol]
   Genes: WP_028781963.1 or WP_028785076.1

93. L tyrosine reversible transport via proton symport (TYRt2r)
   H+ [extracellular space] + L-Tyrosine [extracellular space] <=> H+ [cytosol] + L-Tyrosine [cytosol]
   Genes: WP_028785076.1

94. Uracil transport in via proton symport (URAt2)
   H+ [extracellular space] + Uracil [extracellular space] => H+ [cytosol] + Uracil [cytosol]
   Genes: WP_028782710.1

95. Urate permease (URATEt_1)
   H+ [extracellular space] + Urate [extracellular space] <=> H+ [cytosol] + Urate [cytosol]
   Genes: WP_028782445.1

96. L valine reversible transport via proton symport (VALt2r)
   H+ [extracellular space] + L-Valine [extracellular space] <=> H+ [cytosol] + L-Valine [cytosol]
   Genes: WP_028782361.1 or WP_028782372.1 or WP_037986298.1

97. Xanthine transport in via proton symport (XANt2)
   H+ [extracellular space] + Xanthine [extracellular space] => H+ [cytosol] + Xanthine [cytosol]
   Genes: WP_028782445.1 or WP_028784799.1

98. Cadminum transport out via antiport (CD2t4)
   Cadmium [cytosol] + H+ [extracellular space] + Potassium [extracellular space] => H+ [cytosol] + Potassium [cytosol] + Cadmium [extracellular space]
   Genes: WP_028785152.1

99. NAKtr
   Potassium [cytosol] + Sodium [extracellular space] => Sodium [cytosol] + Potassium [extracellular space]
   Genes: WP_051353260.1

100. Potassium transport via uniport (facilitated diffusion) (Kt1)
   Potassium [extracellular space] => Potassium [cytosol]
   Genes: WP_028783556.1

101. Zinc transport out via antiport (ZN2t4)
   Zinc [cytosol] + H+ [extracellular space] + Potassium [extracellular space] => H+ [cytosol] + Potassium [cytosol] + Zinc [extracellular space]
   Genes: WP_028785152.1

102. Zinc transport via ABC system (ZNabc), EC 3.6.3.5
   ATP [cytosol] + H2O [cytosol] + Zinc [extracellular space] => ADP [cytosol] + H+ [cytosol] + Phosphate [cytosol] + Zinc [cytosol]
   Genes: WP_028784897.1 or (WP_028784895.1 and WP_084315757.1)